L-methionine biosynthesis via de novo pathway in Gallibacterium genomosp. 3

Class: Amino-acid biosynthesis. Proteins placed by automatic annotation (unreviewed entries).

Sub-pathway: L-homoserine from L-aspartate
Step 1 of 3: aspartate kinase (EC 2.7.2.4). Genes: QV01_00650 (A0A1A7NYH4)
  L-aspartate + ATP = 4-phospho-L-aspartate + ADP [RHEA:23776]
Step 1 of 3: aspartate kinase (EC 2.7.2.4); homoserine dehydrogenase (EC 1.1.1.3). Genes: metL (QV01_08385, A0A1A7NNC3), thrA (QV01_01255, A0A1A7NW27)
  L-aspartate + ATP = 4-phospho-L-aspartate + ADP [RHEA:23776]
  L-homoserine + NAD(+) = L-aspartate 4-semialdehyde + NADH + H(+) [RHEA:15757]
  L-homoserine + NADP(+) = L-aspartate 4-semialdehyde + NADPH + H(+) [RHEA:15761]
Step 2 of 3: aspartate-semialdehyde dehydrogenase (EC 1.2.1.11). Genes: asd (QV01_08120, A0A1A7NQK6)
  L-aspartate 4-semialdehyde + phosphate + NADP(+) = 4-phospho-L-aspartate + NADPH + H(+) [RHEA:24284]

Sub-pathway: L-methionine from L-homocysteine (MetE route)
Step 1 of 1: 5-methyltetrahydropteroyltriglutamate--homocysteine S-methyltransferase (EC 2.1.1.14). Genes: metE (QV01_09940, A0A1A7NM20)
  5-methyltetrahydropteroyltri-L-glutamate + L-homocysteine = tetrahydropteroyltri-L-glutamate + L-methionine [RHEA:21196]

Sub-pathway: O-acetyl-L-homoserine from L-homoserine
Step 1 of 1: homoserine O-acetyltransferase (EC 2.3.1.31). Genes: metXA (QV01_01050, A0A1A7NWH3)
  L-homoserine + acetyl-CoA = O-acetyl-L-homoserine + CoA [RHEA:13701]
